Amino sugar and nucleotide sugar metabolism - Congregibacter variabilis
KEGG pathway cvb00520
Organism: Congregibacter variabilis (Prokaryotes > Bacteria > other Gammaproteobacteria > Congregibacter)
The steps and any description are KEGG's general ones. This genome's genes are matched to them by orthology.
Class: Metabolism > Glycan biosynthesis and metabolism

## UDP-MurNAc biosynthesis, Fru-6P => UDP-MurNAc (module M00995, complete in this genome)
1. D-Fructose 6-phosphate => D-Glucosamine 6-phosphate. L-Glutamine + D-Fructose 6-phosphate <=> L-Glutamate + D-Glucosamine 6-phosphate (R00768, EC 2.6.1.16). Catalysed by glutamine---fructose-6-phosphate transaminase (isomerizing): glmS (R0135_11635).
2. D-Glucosamine 6-phosphate <=> alpha-D-Glucosamine 1-phosphate. alpha-D-Glucosamine 1-phosphate <=> D-Glucosamine 6-phosphate (R02060, EC 5.4.2.10). Catalysed by phosphoglucosamine mutase: glmM (R0135_08720).
3. alpha-D-Glucosamine 1-phosphate => N-Acetyl-alpha-D-glucosamine 1-phosphate. Acetyl-CoA + alpha-D-Glucosamine 1-phosphate <=> CoA + N-Acetyl-alpha-D-glucosamine 1-phosphate (R05332, EC 2.3.1.157). Catalysed by bifunctional UDP-N-acetylglucosamine pyrophosphorylase / glucosamine-1-phosphate N-acetyltransferase: glmU (R0135_11640).
4. N-Acetyl-alpha-D-glucosamine 1-phosphate => UDP-N-acetyl-alpha-D-glucosamine. UTP + N-Acetyl-alpha-D-glucosamine 1-phosphate <=> Diphosphate + UDP-N-acetyl-alpha-D-glucosamine (R00416, EC 2.7.7.23). Catalysed by bifunctional UDP-N-acetylglucosamine pyrophosphorylase / glucosamine-1-phosphate N-acetyltransferase: glmU.
5. UDP-N-acetyl-alpha-D-glucosamine => UDP-N-acetyl-3-(1-carboxyvinyl)-D-glucosamine. Phosphoenolpyruvate + UDP-N-acetyl-alpha-D-glucosamine <=> UDP-N-acetyl-3-(1-carboxyvinyl)-D-glucosamine + Orthophosphate (R00660, EC 2.5.1.7). Catalysed by UDP-N-acetylglucosamine 1-carboxyvinyltransferase: murA (R0135_07355).
6. UDP-N-acetyl-3-(1-carboxyvinyl)-D-glucosamine => UDP-N-acetylmuramate. UDP-N-acetylmuramate + NAD+ <=> UDP-N-acetyl-3-(1-carboxyvinyl)-D-glucosamine + NADH + H+ (R03191, EC 1.3.1.98). Catalysed by UDP-N-acetylmuramate dehydrogenase: murB (R0135_03400). Alternatively: UDP-N-acetylmuramate + NADP+ <=> UDP-N-acetyl-3-(1-carboxyvinyl)-D-glucosamine + NADPH + H+ (R03192, EC 1.3.1.98). Catalysed by UDP-N-acetylmuramate dehydrogenase: murB.

## UDP-MurNAc biosynthesis, anhMurNAc => UDP-MurNAc (module M00996, complete in this genome)
1. 1,6-Anhydro-N-acetyl-beta-muramate => N-Acetylmuramic acid 6-phosphate. ATP + 1,6-Anhydro-N-acetyl-beta-muramate + H2O <=> ADP + N-Acetylmuramic acid 6-phosphate (R12755, EC 2.7.1.170). Catalysed by anhydro-N-acetylmuramic acid kinase: R0135_14675.
2. N-Acetylmuramic acid 6-phosphate => N-Acetylmuramate. N-Acetylmuramic acid 6-phosphate + H2O <=> N-Acetylmuramate + Orthophosphate (R11785, EC 3.1.3.105). Catalysed by N-acetyl-D-muramate 6-phosphate phosphatase: R0135_06830.
3. N-Acetylmuramate => N-Acetylmuramic acid alpha-1-phosphate. N-Acetylmuramate + ATP <=> N-Acetylmuramic acid alpha-1-phosphate + ADP (R11024, EC 2.7.1.221). Catalysed by N-acetylmuramate 1-kinase: R0135_14505.
4. N-Acetylmuramic acid alpha-1-phosphate => UDP-N-acetylmuramate. N-Acetylmuramic acid alpha-1-phosphate + UTP <=> UDP-N-acetylmuramate + Diphosphate (R11025, EC 2.7.7.99). Catalysed by N-acetyl-alpha-D-muramate 1-phosphate uridylyltransferase: R0135_14510.

## UDP-Glc biosynthesis, Glc => UDP-Glc (module M00549, complete in this genome)
1. alpha-D-Glucose => alpha-D-Glucose 6-phosphate. ATP + alpha-D-Glucose <=> ADP + alpha-D-Glucose 6-phosphate (R01786, EC 2.7.1.2). Catalysed by glucokinase: glk (R0135_05150).
2. alpha-D-Glucose 6-phosphate <=> D-Glucose 1-phosphate. D-Glucose 1-phosphate <=> alpha-D-Glucose 6-phosphate (R00959, EC 5.4.2.2). Catalysed by phosphomannomutase / phosphoglucomutase: R0135_11475.
3. D-Glucose 1-phosphate <=> UDP-glucose. UTP + D-Glucose 1-phosphate <=> Diphosphate + UDP-glucose (R00289, EC 2.7.7.9). Catalysed by UTP--glucose-1-phosphate uridylyltransferase: galU (R0135_15915).

## GDP-Man biosynthesis, Fru-6P => GDP-Man (module M01000, complete in this genome)
1. D-Fructose 6-phosphate <=> D-Mannose 6-phosphate. D-Mannose 6-phosphate <=> D-Fructose 6-phosphate (R00772, EC 5.3.1.8). Catalysed by mannose-1-phosphate guanylyltransferase / mannose-6-phosphate isomerase: R0135_15910.
2. D-Mannose 6-phosphate <=> D-Mannose 1-phosphate (R01818, EC 5.4.2.8). Catalysed by phosphomannomutase: R0135_15920; phosphomannomutase / phosphoglucomutase: R0135_11475.
3. D-Mannose 1-phosphate <=> GDP-mannose. GTP + D-Mannose 1-phosphate <=> Diphosphate + GDP-mannose (R00885, EC 2.7.7.13). Catalysed by mannose-1-phosphate guanylyltransferase / mannose-6-phosphate isomerase: R0135_15910.

## UDP-Gal biosynthesis, Gal => UDP-Gal (module M00554, complete in this genome)
1. alpha-D-Galactose => alpha-D-Galactose 1-phosphate. ATP + alpha-D-Galactose <=> ADP + alpha-D-Galactose 1-phosphate (R01092, EC 2.7.1.6). Catalysed by galactokinase: galK (R0135_05100).
2. alpha-D-Galactose 1-phosphate <=> UDP-alpha-D-galactose. UDP-glucose + alpha-D-Galactose 1-phosphate <=> D-Glucose 1-phosphate + UDP-alpha-D-galactose (R00955, EC 2.7.7.12). Catalysed by UDPglucose--hexose-1-phosphate uridylyltransferase: R0135_05105.

## UDP-GlcA/GalA biosynthesis, UDP-Glc => UDP-GlcA => UDP-GalA (module M00999, complete in this genome)
1. UDP-glucose => UDP-glucuronate. UDP-glucose + H2O + 2 NAD+ <=> UDP-glucuronate + 2 NADH + 2 H+ (R00286, EC 1.1.1.22). Catalysed by UDPglucose 6-dehydrogenase: R0135_00500.
2. UDP-glucuronate <=> UDP-D-galacturonate (R01385, EC 5.1.3.6). Catalysed by UDP-glucuronate 4-epimerase: R0135_00505.

## Further reactions
UDP-glucose <=> UDP-alpha-D-galactose (R00291, EC 5.1.3.2). Catalysed by UDP-glucose 4-epimerase: galE (R0135_00510).
N-Acetyl-D-glucosamine => N-Acetyl-alpha-D-glucosamine 1-phosphate. N-Acetyl-D-glucosamine + ATP <=> N-Acetyl-alpha-D-glucosamine 1-phosphate + ADP (R08968, EC 2.7.1.162, 2.7.1.-). Catalysed by N-acetylmuramate 1-kinase: R0135_14505.
alpha-D-Glucose 6-phosphate <=> beta-D-Fructose 6-phosphate (R02740, EC 5.3.1.9). Catalysed by glucose-6-phosphate isomerase: pgi (R0135_04165).
alpha-D-Glucose 6-phosphate <=> D-Fructose 6-phosphate (R13199, EC 5.3.1.9). Catalysed by glucose-6-phosphate isomerase: pgi.
D-Glucose 1-phosphate => dTDP-glucose. dTTP + D-Glucose 1-phosphate <=> Diphosphate + dTDP-glucose (R02328, EC 2.7.7.24). Catalysed by glucose-1-phosphate thymidylyltransferase: rfbA (R0135_12120).
D-Fructose => D-Fructose 6-phosphate. ATP + D-Fructose <=> ADP + D-Fructose 6-phosphate (R00760, EC 2.7.1.4). Catalysed by fructokinase: R0135_00520, R0135_11775.

## Modules complete in this genome
UDP-Glc biosynthesis, Glc => UDP-Glc (M00549)
UDP-Gal biosynthesis, Gal => UDP-Gal (M00554)
UDP-GlcNAc biosynthesis, prokaryotes, Fru-6P => UDP-GlcNAc (M00909)
UDP-MurNAc biosynthesis, Fru-6P => UDP-MurNAc (M00995)
UDP-GlcA/GalA biosynthesis, UDP-Glc => UDP-GlcA => UDP-GalA (M00999)
UDP-MurNAc biosynthesis, anhMurNAc => UDP-MurNAc (M00996)
GDP-Man biosynthesis, Fru-6P => GDP-Man (M01000)
